Organism: Oryza sativa ssp. indica
Source: MapMan bin assignment (PLAZA 5.0)

Betaine-aldehyde dehydrogenase (2):
OsR498G0816109100.01, OsR498G0408715400.01

MapMan bin: Secondary metabolism > betaines > glycinebetaine biosynthesis
Identifier: 9.3.1
Parent bin: Secondary metabolism > betaines
Child terms with annotated genes: Secondary metabolism > betaines > glycinebetaine biosynthesis > betaine-aldehyde dehydrogenase (2)
